One subsystem of EMBL GEMs Desulfotomaculum geothermicum DSM 3669, a genome-scale metabolic model of Desulfotomaculum geothermicum DSM 3669: 48 reactions and 41 genes.
The model file names no subsystems; reactions are grouped by the subsystem or pathway that their identifiers have in BiGG, VMH, KEGG or MetaCyc, so a group may be only a fragment of its pathway.

1. 2 Phosphoglycolate transport inout via proton symport
   H+ [extracellular space] + 2-Phosphoglycolate [extracellular space] <-> 2-Phosphoglycolate [cytosol] + H+ [cytosol]

2. 6 Phospho D gluconate transport inout via proton symport
   H+ [extracellular space] + 6-Phospho-D-gluconate [extracellular space] <-> 6-Phospho-D-gluconate [cytosol] + H+ [cytosol]

3. L arabinitol transport via passive diffusion
   L Arabinitol [extracellular space] <-> L Arabinitol [cytosol]

4. 4 aminobenzoate extracellular to cytosol
   4-Aminobenzoate [extracellular space] <-> 4-Aminobenzoate [cytosol]

5. Calcium efflux  via ABC system, EC 3.6.3, 3.6.3.8
   ATP [cytosol] + Calcium [cytosol] + H2O [cytosol] -> ADP [cytosol] + H+ [cytosol] + Phosphate [cytosol] + Calcium [extracellular space]
   Genes: WP_092483109.1

6. Cadminum transport out via antiport
   Cadmium [cytosol] + H+ [extracellular space] + Potassium [extracellular space] -> H+ [cytosol] + Potassium [cytosol] + Cadmium [extracellular space]
   Genes: WP_092485072.1

7. Citrate transport in via Ni complex
   Citrate [extracellular space] + H+ [extracellular space] + Nickel [extracellular space] -> Citrate [cytosol] + H+ [cytosol] + Nickel [cytosol]

8. Cytosine transport in via proton symport
   Cytosine [extracellular space] + H+ [extracellular space] -> Cytosine [cytosol] + H+ [cytosol]
   Genes: WP_092483050.1

9. Copper export via ATPase, EC 3.6.3.4
   ATP [cytosol] + Cu2+ [cytosol] + H2O [cytosol] -> ADP [cytosol] + H+ [cytosol] + Phosphate [cytosol] + Cu2+ [extracellular space]
   Genes: WP_092483784.1

10. Ethanolamine transport inout via proton symport
   Ethanolamine [extracellular space] + H+ [extracellular space] -> Ethanolamine [cytosol] + H+ [cytosol]
   Genes: WP_092481666.1

11. Iron (II) transport via ABC system
   ATP [cytosol] + H2O [cytosol] + Fe2+ [extracellular space] -> ADP [cytosol] + Fe2+ [cytosol] + H+ [cytosol] + Phosphate [cytosol]
   Genes: WP_092483865.1

12. Folate transport via proton simport
   H+ [extracellular space] + Folate [extracellular space] <-> H+ [cytosol] + Folate [cytosol]

13. Fumarate reversible transport via symport
   Fumarate [extracellular space] + H+ [extracellular space] <-> Fumarate [cytosol] + H+ [cytosol]
   Genes: WP_092481452.1

14. Galactitol transport via PEP:Pyr PTS
   Phosphoenolpyruvate [cytosol] + Galactitol [extracellular space] -> Galactitol 1-phosphate [cytosol] + Pyruvate [cytosol]

15. D-galacturonate transport via proton symport, reversible
   D-Galacturonate [extracellular space] + H+ [extracellular space] <-> D-Galacturonate [cytosol] + H+ [cytosol]
   Genes: WP_092486590.1

16. D-glucuronate transport via proton symport, reversible
   D-Glucuronate [extracellular space] + H+ [extracellular space] <-> D-Glucuronate [cytosol] + H+ [cytosol]
   Genes: WP_092486590.1

17. L-glutamine transport via ABC system, EC 3.6.3.21
   ATP [cytosol] + H2O [cytosol] + L-Glutamine [extracellular space] -> ADP [cytosol] + L-Glutamine [cytosol] + H+ [cytosol] + Phosphate [cytosol]
   Genes: WP_092481456.1 and WP_092481663.1 and WP_092487753.1

18. L-glutamate transport via ABC system, EC 3.6.3.21
   ATP [cytosol] + H2O [cytosol] + L-Glutamate [extracellular space] -> ADP [cytosol] + L-Glutamate [cytosol] + H+ [cytosol] + Phosphate [cytosol]
   Genes: WP_092482463.1 and WP_092487753.1

19. Glycine betaine transport via ABC system
   ATP [cytosol] + H2O [cytosol] + Glycine betaine [extracellular space] -> ADP [cytosol] + Glycine betaine [cytosol] + H+ [cytosol] + Phosphate [cytosol]
   Genes: WP_092483062.1 and WP_092483063.1 and WP_092483064.1

20. Glycine betaine transport via proton symport, reversible
   Glycine betaine [extracellular space] + H+ [extracellular space] <-> Glycine betaine [cytosol] + H+ [cytosol]

21. Mercury transport
   Hg2+ [extracellular space] <-> Hg2+ [cytosol]
   Genes: WP_092487054.1

22. Potassium transport via uniport (facilitated diffusion)
   Potassium [extracellular space] -> Potassium [cytosol]
   Genes: WP_092483575.1

23. L malate reversible transport via proton symport
   H+ [extracellular space] + L-Malate [extracellular space] <-> H+ [cytosol] + L-Malate [cytosol]
   Genes: WP_092481452.1

24. Maltohexaose transport via ABC system
   ATP [cytosol] + H2O [cytosol] + Maltohexaose [extracellular space] -> ADP [cytosol] + H+ [cytosol] + Maltohexaose [cytosol] + Phosphate [cytosol]

25. MAN1P transport inout via proton symport
   H+ [extracellular space] + D-Mannose 1-phosphate [extracellular space] <-> H+ [cytosol] + D-Mannose 1-phosphate [cytosol]

26. D-mannose transport via PEP:Pyr PTS
   Phosphoenolpyruvate [cytosol] + D-Mannose [extracellular space] -> D-Mannose 6-phosphate [cytosol] + Pyruvate [cytosol]
   Genes: WP_092483764.1 and WP_092483766.1 and WP_092483768.1

27. Magnesium transport in/out via permease (no H+)
   Magnesium [extracellular space] -> Magnesium [cytosol]
   Genes: WP_092482197.1

28. Manganese transport via ABC system, EC 3.6.3.35
   ATP [cytosol] + H2O [cytosol] + Mn2+ [extracellular space] -> ADP [cytosol] + H+ [cytosol] + Mn2+ [cytosol] + Phosphate [cytosol]
   Genes: WP_092486010.1 and WP_092486013.1

29. Molybdate transport via ABC system, EC 3.6.3.29
   ATP [cytosol] + H2O [cytosol] + Molybdate [extracellular space] -> ADP [cytosol] + H+ [cytosol] + Molybdate [cytosol] + Phosphate [cytosol]
   Genes: WP_092484009.1 and WP_092484012.1 and WP_092484170.1

30. Methanesulfonate transport via ABC system
   ATP [cytosol] + H2O [cytosol] + Methanesulfonate [extracellular space] -> ADP [cytosol] + H+ [cytosol] + Methanesulfonate [cytosol] + Phosphate [cytosol]
   Genes: WP_092482851.1 and WP_092482852.1 and WP_092482936.1

31. Ammonia ireversible transport (periplasm)
   H+ [periplasm] + Ammonium [periplasm] -> H+ [cytosol] + Ammonium [cytosol]
   Genes: WP_092487045.1

32. Nitrite transport in via proton symport, reversible
   H+ [extracellular space] + Nitrite [extracellular space] <-> H+ [cytosol] + Nitrite [cytosol]

33. O-antigen unit (O5) translocase
   H+ [periplasm] + Undecaprenyl diphosphate galactose-rhamnose-mannose-abequose-acetyl [cytosol] -> H+ [cytosol] + Undecaprenyl diphosphate galactose-rhamnose-mannose-abequose-acetyl [periplasm]

34. O-antigen unit (O5) translocase
   Undecaprenyl diphosphate galactose-rhamnose-mannose-abequose-acetyl [periplasm] -> Undecaprenyl diphosphate galactose-rhamnose-mannose-abequose-acetyl [extracellular space]

35. PACt2r
   H+ [extracellular space] + Phenylacetic acid [extracellular space] <-> H+ [cytosol] + Phenylacetic acid [cytosol]

36. Phosphate transport via ABC system, EC 3.6.3.27
   ATP [cytosol] + H2O [cytosol] + Phosphate [extracellular space] -> ADP [cytosol] + H+ [cytosol] + 2 Phosphate [cytosol]
   Genes: WP_092486540.1

37. Phosphate transport in/out via three Na+ symporter
   3 Sodium [extracellular space] + Phosphate [extracellular space] -> 3 Sodium [cytosol] + Phosphate [cytosol]
   Genes: WP_092481445.1

38. L-proline transport via ABC system
   ATP [cytosol] + H2O [cytosol] + L-Proline [extracellular space] -> ADP [cytosol] + H+ [cytosol] + Phosphate [cytosol] + L-Proline [cytosol]
   Genes: WP_092483062.1 and WP_092483063.1 and WP_092483064.1

39. Raffinose transport in via proton symport
   H+ [extracellular space] + Raffinose [extracellular space] -> H+ [cytosol] + Raffinose [cytosol]

40. Sulfate transport in via proton symport
   H+ [extracellular space] + Sulfate [extracellular space] -> H+ [cytosol] + Sulfate [cytosol]
   Genes: WP_092483606.1 or WP_092487672.1

41. Sulfur diffusion
   Sulfur [extracellular space] <-> Sulfur [cytosol]
   Genes: none (spontaneous)

42. Sucrose transport via PEP:Pyr PTS
   Phosphoenolpyruvate [cytosol] + Sucrose [extracellular space] -> Pyruvate [cytosol] + Sucrose 6-phosphate [cytosol]

43. Tartrate/succinate antiporter
   Succinate [cytosol] + L-tartrate [extracellular space] <-> L-tartrate [cytosol] + Succinate [extracellular space]
   Genes: WP_092481452.1

44. Uracil transport in via proton symport
   H+ [extracellular space] + Uracil [extracellular space] -> H+ [cytosol] + Uracil [cytosol]
   Genes: WP_092484831.1

45. Cobalt transport via ABC system
   ATP [cytosol] + H2O [cytosol] + Co2+ [extracellular space] -> ADP [cytosol] + Co2+ [cytosol] + H+ [cytosol] + Phosphate [cytosol]
   Genes: (WP_092482971.1 and WP_092482972.1 and WP_092482973.1) or (WP_092483591.1 and WP_092483593.1 and WP_092483595.1)

46. Cobalt (Co+2) transport via diffusion (extracellular to cytoplasm)
   Co2+ [cytosol] <-> Co2+ [extracellular space]
   Genes: WP_092482197.1

47. Zinc transport out via antiport
   Zinc [cytosol] + H+ [extracellular space] + Potassium [extracellular space] -> H+ [cytosol] + Potassium [cytosol] + Zinc [extracellular space]
   Genes: WP_092485072.1

48. Zinc transport via ABC system, EC 3.6.3.5
   ATP [cytosol] + H2O [cytosol] + Zinc [extracellular space] -> ADP [cytosol] + H+ [cytosol] + Phosphate [cytosol] + Zinc [cytosol]
   Genes: WP_092486010.1 and WP_092486013.1

Genes: WP_092483109.1, WP_092485072.1, WP_092482971.1, WP_092482972.1, WP_092482973.1, WP_092483591.1, WP_092483593.1, WP_092483595.1, WP_092482197.1, WP_092483050.1, WP_092483784.1, WP_092481666.1, WP_092483865.1, WP_092481452.1, WP_092486590.1, WP_092481456.1, WP_092481663.1, WP_092487753.1, WP_092482463.1, WP_092483062.1, WP_092483063.1, WP_092483064.1, WP_092487054.1, WP_092483575.1, WP_092483764.1, WP_092483766.1, WP_092483768.1, WP_092486010.1, WP_092486013.1, WP_092484009.1, WP_092484012.1, WP_092484170.1, WP_092482851.1, WP_092482852.1, WP_092482936.1, WP_092487045.1, WP_092486540.1, WP_092481445.1, WP_092483606.1, WP_092487672.1, WP_092484831.1

Subsystem: Transport